MapMan bin: Protein biosynthesis > ribosome biogenesis > large ribosomal subunit (LSU) > LSU processome > pre-60S ribosomal subunit nuclear assembly > regulatory GTPase (NUG1/NSN1)
Species: Tarenaya hassleriana
Database: MapMan bin assignment (PLAZA 5.0)
Identifier: 17.1.2.2.1.9
Parent bin: Protein biosynthesis > ribosome biogenesis > large ribosomal subunit (LSU) > LSU processome > pre-60S ribosomal subunit nuclear assembly

Genes assigned to this bin (2):
- THA.LOC104802677
- THA.LOC104820116
